Pyridoxal 5'-phosphate biosynthesis in Halapricum salinum

Class: Cofactor biosynthesis. Proteins placed by automatic annotation (unreviewed entries).

Member: pyridoxal 5'-phosphate synthase (glutamine hydrolyzing) (EC 4.3.3.6). Genes: pdxS (DV733_12900, A0A4D6HH46)
  aldehydo-D-ribose 5-phosphate + D-glyceraldehyde 3-phosphate + L-glutamine = pyridoxal 5'-phosphate + L-glutamate + phosphate + 3 H2O + H(+) [RHEA:31507]
Member: pyridoxal 5'-phosphate synthase (glutamine hydrolyzing) (EC 4.3.3.6); glutaminase (EC 3.5.1.2). Genes: pdxT (DV733_05800, A0A4D6HCA7)
  aldehydo-D-ribose 5-phosphate + D-glyceraldehyde 3-phosphate + L-glutamine = pyridoxal 5'-phosphate + L-glutamate + phosphate + 3 H2O + H(+) [RHEA:31507]
  L-glutamine + H2O = L-glutamate + NH4(+) [RHEA:15889]
